# Terpenoid backbone biosynthesis - Xylocopilactobacillus apis
KEGG pathway xak00900
Organism: Xylocopilactobacillus apis (Prokaryotes > Bacteria > Bacilli > Xylocopilactobacillus)
Projected from a reference pathway through KEGG orthologs, so not all of it need apply to this organism.
Class: Metabolism > Metabolism of terpenoids and polyketides

[C10-C20 isoprenoid biosynthesis, bacteria (module M00364, complete in this genome)]
1. Dimethylallyl diphosphate + Isopentenyl diphosphate => Geranyl diphosphate. Dimethylallyl diphosphate + Isopentenyl diphosphate <=> Diphosphate + Geranyl diphosphate (R01658, EC 2.5.1.1). Catalysed by geranylgeranyl diphosphate synthase, type II: ispA (KIMC2_06390).
2. Geranyl diphosphate + Isopentenyl diphosphate => trans,trans-Farnesyl diphosphate. Geranyl diphosphate + Isopentenyl diphosphate <=> Diphosphate + trans,trans-Farnesyl diphosphate (R02003, EC 2.5.1.10). Catalysed by geranylgeranyl diphosphate synthase, type II: ispA.
3. trans,trans-Farnesyl diphosphate + Isopentenyl diphosphate => Geranylgeranyl diphosphate. trans,trans-Farnesyl diphosphate + Isopentenyl diphosphate <=> Diphosphate + Geranylgeranyl diphosphate (R02061, EC 2.5.1.29). Catalysed by geranylgeranyl diphosphate synthase, type II: ispA.

[C5 isoprenoid biosynthesis, mevalonate pathway (module M00095, partly present)]
1. Acetyl-CoA <=> Acetoacetyl-CoA. 2 Acetyl-CoA <=> CoA + Acetoacetyl-CoA (R00238, EC 2.3.1.9). Catalysed by acetyl-CoA C-acetyltransferase: KIMC2_13520.
2. Acetoacetyl-CoA + Acetyl-CoA => (S)-3-Hydroxy-3-methylglutaryl-CoA. (S)-3-Hydroxy-3-methylglutaryl-CoA + CoA <=> Acetyl-CoA + H2O + Acetoacetyl-CoA (R01978, EC 2.3.3.10). Catalysed by hydroxymethylglutaryl-CoA synthase: KIMC2_13500.
3. (S)-3-Hydroxy-3-methylglutaryl-CoA => (R)-Mevalonate. Reaction R02082. No gene is listed for this step.
4. (R)-Mevalonate => (R)-5-Phosphomevalonate. ATP + (R)-Mevalonate <=> ADP + (R)-5-Phosphomevalonate (R02245, EC 2.7.1.36). Catalysed by mevalonate kinase: KIMC2_08590.
5. (R)-5-Phosphomevalonate => (R)-5-Diphosphomevalonate. ATP + (R)-5-Phosphomevalonate <=> ADP + (R)-5-Diphosphomevalonate (R03245, EC 2.7.4.2). Catalysed by phosphomevalonate kinase: mvaK2 (KIMC2_08570).
6. (R)-5-Diphosphomevalonate => Isopentenyl diphosphate. ATP + (R)-5-Diphosphomevalonate <=> ADP + Orthophosphate + Isopentenyl diphosphate + CO2 (R01121, EC 4.1.1.33). Catalysed by diphosphomevalonate decarboxylase: KIMC2_08580.
7. Isopentenyl diphosphate <=> Dimethylallyl diphosphate (R01123, EC 5.3.3.2). Catalysed by isopentenyl-diphosphate Delta-isomerase: fni (KIMC2_08560).

[Further reactions]
* (S)-3-Hydroxy-3-methylglutaryl-CoA <=> (R)-Mevalonate. (R)-Mevalonate + CoA + 2 NAD+ <=> (S)-3-Hydroxy-3-methylglutaryl-CoA + 2 NADH + 2 H+ (R02081, EC 1.1.1.88). Catalysed by hydroxymethylglutaryl-CoA reductase: KIMC2_13510.
* trans,trans-Farnesyl diphosphate => di-trans,poly-cis-Undecaprenyl diphosphate. trans,trans-Farnesyl diphosphate + 8 Isopentenyl diphosphate <=> di-trans,poly-cis-Undecaprenyl diphosphate + 8 Diphosphate (R06447, EC 2.5.1.31). Catalysed by undecaprenyl diphosphate synthase: uppS (KIMC2_08710).

[Modules complete in this genome]
* C10-C20 isoprenoid biosynthesis, bacteria (M00364)
